Organism: Azonexus hydrophilus. Proteins placed by automatic annotation (unreviewed entries).

Member: UDP-glucose 4-epimerase (EC 5.1.3.2). Genes: BJN45_06765 (A0A1R1I7Y4)
  UDP-alpha-D-glucose = UDP-alpha-D-galactose [RHEA:22168]

Pathway: galactose metabolism (carbohydrate metabolism) in Azonexus hydrophilus.
